Marchf4
Organism: Rattus norvegicus (translated from human by orthology)
Evidence: text mining, prediction, high-throughput screens or automatic expansion of pathway diagrams; not curated as such by hand
Identifier: D3ZNC9

Text-mined or predicted regulation:
Transcription factors without a cited paper, each regulates transcription of Marchf4: A0A8I5ZMQ8, Egr1, Esr1, Ets1, Foxa1, Foxp1, Gata2, Runx1, Tal1, Tfap2c [PAZAR, DoRothEA confidence D]; Fos [ENCODE-proximal, PAZAR, DoRothEA confidence D]